Organism: Idiomarina seosinensis. Proteins placed by automatic annotation (unreviewed entries).

Member: phosphogluconate dehydratase (EC 4.2.1.12). Genes: edd (CWI81_04190, A0A432ZI27)
  6-phospho-D-gluconate = 2-dehydro-3-deoxy-6-phospho-D-gluconate + H2O [RHEA:17277]

Pathway: Entner-Doudoroff pathway (carbohydrate metabolism) in Idiomarina seosinensis.
